Organism: Actibacterium atlanticum. Proteins placed by automatic annotation (unreviewed entries).

Sub-pathway: FAD from FMN
Step 1 of 1: FAD synthase (EC 2.7.7.2); riboflavin kinase (EC 2.7.1.26). Genes: ATO10_05137 (A0A058ZP77)
  FMN + ATP + H(+) = FAD + diphosphate [RHEA:17237]
  riboflavin + ATP = FMN + ADP + H(+) [RHEA:14357]

Pathway: FAD biosynthesis (cofactor biosynthesis) in Actibacterium atlanticum.
